Tetrahydrofolylpolyglutamate biosynthesis in Beauveria bassiana ARSEF 2860

Class: Cofactor biosynthesis. Proteins placed by automatic annotation (unreviewed entries).

Member: tetrahydrofolate synthase (EC 6.3.2.17). Genes: BBA_01752 (J4UUT7), BBA_01751 (J5K6T4)
  (6S)-5,6,7,8-tetrahydrofolyl-(gamma-L-Glu)(n) + L-glutamate + ATP = (6S)-5,6,7,8-tetrahydrofolyl-(gamma-L-Glu)(n+1) + ADP + phosphate + H(+) [RHEA:10580]
Other members. Genes: BBA_03317 (J4UQC3)
